Pbr012167.1 targets (part 2 of 2)
Pyrus bretschneideri, PlantRegMap

Method: promoter scan with the factor's binding motif, no further support

Genes with the motif in their promoter, continued:
Pbr041259.1, Pbr002391.1, Pbr016358.2, Pbr042702.1, Pbr029097.1, Pbr042587.3, Pbr009956.1, Pbr032476.1, Pbr025429.1, Pbr002111.1, Pbr025873.1, Pbr018108.1, Pbr006038.1, Pbr007887.1, Pbr008277.1, Pbr034523.1, Pbr004406.1, Pbr041823.1, Pbr036348.1, Pbr018812.1, Pbr021940.1, Pbr036918.1, Pbr001839.1, Pbr029366.1, Pbr021250.1,
Pbr034739.1, Pbr007571.1, Pbr003347.1, Pbr039082.1, Pbr038308.1, Pbr020847.1, Pbr030688.1, Pbr014520.1, Pbr012493.1, Pbr012363.1, Pbr042823.1, Pbr025216.1, Pbr001735.1, Pbr040089.1, Pbr024580.2, Pbr024135.1, Pbr007318.1, Pbr019542.1, Pbr034216.1, Pbr002865.1, Pbr008549.1, Pbr024650.2, Pbr012637.1, Pbr033548.2, Pbr009803.1,
Pbr028046.1, Pbr028493.1, Pbr041494.1, Pbr012879.1, Pbr012864.1, Pbr020520.1, Pbr001427.1, Pbr035583.1, Pbr020800.1, Pbr012670.1, Pbr025364.1, Pbr012628.1, Pbr019712.2, Pbr014801.1, Pbr019746.1, Pbr035678.1, Pbr004980.1, Pbr041928.1, Pbr034162.1, Pbr007903.1, Pbr019846.1, Pbr016089.1, Pbr032057.1, Pbr012478.1, Pbr020224.1,
Pbr006370.1, Pbr018841.1, Pbr010569.1, Pbr002791.1, Pbr030945.1, Pbr020869.1, Pbr034836.1, Pbr040704.1, Pbr004800.1, Pbr003797.1, Pbr003696.1, Pbr016512.1, Pbr017584.1, Pbr014753.1, Pbr011398.1, Pbr027006.1, Pbr041268.1, Pbr037378.1, Pbr015952.1, Pbr000376.1, Pbr042616.1, Pbr030745.1, Pbr011079.1, Pbr002022.1, Pbr004730.1,
Pbr004189.1, Pbr015500.1, Pbr038829.1, Pbr033588.1, Pbr015194.1, Pbr007197.1, Pbr007713.1, Pbr019887.1, Pbr002321.1, Pbr026594.1, Pbr009895.1, Pbr013828.1, Pbr024858.1, Pbr012346.1, Pbr033635.1, Pbr016528.1, Pbr021087.1, Pbr001276.1, Pbr040080.1, Pbr004109.1, Pbr022374.1, Pbr042742.1, Pbr008438.1, Pbr004075.1, Pbr021025.1,
Pbr042116.1, Pbr008804.1, Pbr004667.1, Pbr012603.1, Pbr028099.1, Pbr019805.1, Pbr005171.1, Pbr009472.1, Pbr030049.1, Pbr038081.1, Pbr011602.1, Pbr006409.1, Pbr014495.1, Pbr011067.1, Pbr015587.1, Pbr041307.1, Pbr000022.1, Pbr011563.1, Pbr034294.1, Pbr027170.2, Pbr003164.1, Pbr001139.1, Pbr029823.1, Pbr026585.3, Pbr015373.1,
Pbr024072.1, Pbr022361.1, Pbr001846.1, Pbr001967.1, Pbr021897.1, Pbr021980.1, Pbr017964.1, Pbr015120.1, Pbr018306.1, Pbr034545.1, Pbr022699.1, Pbr015986.1, Pbr023342.1, Pbr016904.1, Pbr042219.1, Pbr039696.1, Pbr041321.1, Pbr023908.1, Pbr022213.1, Pbr026602.1, Pbr014577.1, Pbr002710.1, Pbr037476.1, Pbr027550.1, Pbr034196.1,
Pbr020231.1, Pbr037045.1, Pbr009275.1, Pbr001862.1, Pbr009303.1, Pbr009828.1, Pbr035811.1, Pbr032314.1, Pbr007542.1, Pbr017321.1, Pbr014960.1, Pbr033461.1, Pbr021451.2, Pbr036298.2, Pbr024784.1, Pbr032817.1, Pbr019652.1, Pbr010050.1, Pbr041918.1, Pbr035903.1, Pbr010650.3, Pbr017658.1, Pbr000831.1, Pbr008928.1, Pbr004662.1,
Pbr028666.1, Pbr020877.1, Pbr039112.1, Pbr011441.1, Pbr019363.1, Pbr023431.1, Pbr033729.1, Pbr009467.1, Pbr031068.1, Pbr033483.1, Pbr013052.1, Pbr027655.1, Pbr004495.1, Pbr036472.1, Pbr008765.1, Pbr022656.1, Pbr034928.1, Pbr001001.1, Pbr020630.1, Pbr005930.1, Pbr001049.1, Pbr005398.2, Pbr011565.1, Pbr020778.1, Pbr020115.1,
Pbr026552.1, Pbr009465.1, Pbr041418.1, Pbr014941.1, Pbr020169.1, Pbr030757.1, Pbr017601.1, Pbr005755.1, Pbr011728.1, Pbr013312.1, Pbr017351.1, Pbr018721.1, Pbr031387.1, Pbr015649.1, Pbr018855.1, Pbr019511.3, Pbr040476.1, Pbr020473.1, Pbr013825.1, Pbr042709.1, Pbr029723.1, Pbr029828.1, Pbr029778.1, Pbr006186.1, Pbr015704.1,
Pbr009540.1, Pbr034881.1, Pbr029574.1, Pbr039959.1, Pbr031206.1, Pbr042849.1, Pbr037755.1, Pbr016312.1, Pbr001044.1, Pbr028603.1, Pbr003780.1, Pbr019530.1, Pbr039048.1, Pbr008167.1, Pbr011859.1, Pbr021626.1, Pbr042710.1, Pbr027873.2, Pbr039800.1, Pbr005992.1, Pbr035360.1, Pbr036101.1, Pbr025027.1, Pbr025241.1, Pbr042911.1,
Pbr014361.1, Pbr008891.1, Pbr033734.1, Pbr014730.1, Pbr038237.1, Pbr005390.1, Pbr030722.1, Pbr036321.1, Pbr035511.2, Pbr029615.1, Pbr014188.1, Pbr000371.1, Pbr003073.1, Pbr028901.2, Pbr042825.1, Pbr016116.2, Pbr012891.1, Pbr009156.1, Pbr028940.1, Pbr039525.1, Pbr011261.1, Pbr003608.1, Pbr003132.1, Pbr005351.1, Pbr035599.1,
Pbr012230.1, Pbr013336.1, Pbr023155.1, Pbr041397.1, Pbr019684.1, Pbr018940.1, Pbr005758.2, Pbr042851.1, Pbr003045.2, Pbr020641.1, Pbr013765.1, Pbr016981.1, Pbr033922.1, Pbr012011.1, Pbr031325.1, Pbr010836.1, Pbr042855.1, Pbr017200.2, Pbr028274.1, Pbr042642.1, Pbr007035.1, Pbr041849.1, Pbr030380.1, Pbr026280.1, Pbr014125.1,
Pbr034425.1, Pbr039209.1, Pbr033937.1, Pbr008435.1, Pbr016617.1, Pbr022198.1, Pbr015025.1, Pbr041247.1, Pbr040537.1, Pbr014953.1, Pbr040498.1, Pbr026374.1, Pbr035968.1, Pbr038203.1, Pbr034371.1, Pbr017388.1, Pbr010931.1, Pbr006834.1, Pbr017937.1, Pbr041327.1, Pbr042686.1, Pbr007074.1, Pbr012692.1, Pbr042680.1, Pbr016245.1,
Pbr012653.1, Pbr029083.1, Pbr042868.1, Pbr038859.1, Pbr014611.1, Pbr024936.1, Pbr035645.1, Pbr042737.1, Pbr020507.1, Pbr035638.1, Pbr021636.1, Pbr017702.1, Pbr002414.1, Pbr011375.1, Pbr042854.1, Pbr017755.1, Pbr032264.1, Pbr032819.1, Pbr021597.1, Pbr018373.1, Pbr034473.1, Pbr033290.1, Pbr011100.1, Pbr029686.2, Pbr042765.1,
Pbr019903.1, Pbr009091.1, Pbr014369.1, Pbr016345.1, Pbr001251.1, Pbr037440.1, Pbr001752.1, Pbr014016.1, Pbr000157.1, Pbr008544.1, Pbr007022.1, Pbr023655.1, Pbr013102.1, Pbr035153.1, Pbr016618.1, Pbr041934.1, Pbr010617.1, Pbr040432.1, Pbr026273.1, Pbr003864.1, Pbr039544.1, Pbr000795.1, Pbr025363.1, Pbr031535.1, Pbr020535.1,
Pbr031243.1, Pbr005209.1, Pbr016836.1, Pbr017276.1, Pbr013256.1, Pbr032275.1, Pbr021952.1, Pbr041564.1, Pbr010854.1, Pbr003523.1, Pbr009941.1, Pbr041743.1, Pbr016627.1, Pbr010058.1, Pbr018928.1, Pbr026677.1, Pbr009798.1, Pbr015889.1, Pbr000780.1, Pbr015914.1, Pbr006142.1, Pbr037927.1, Pbr041919.1, Pbr017596.1, Pbr011386.1,
Pbr006837.1, Pbr013413.1, Pbr033648.1, Pbr026169.1, Pbr016884.1, Pbr017196.1, Pbr018410.1, Pbr035295.1, Pbr027641.1, Pbr003191.1, Pbr012938.1, Pbr002511.1, Pbr009697.1, Pbr024349.1, Pbr035067.1, Pbr030109.1, Pbr024467.1, Pbr007272.1, Pbr028884.1, Pbr006984.1, Pbr007794.1, Pbr012572.1, Pbr038852.1, Pbr006642.1, Pbr042660.1,
Pbr002432.1, Pbr042679.1, Pbr002496.1, Pbr010120.1, Pbr028553.1, Pbr009703.1, Pbr032866.1, Pbr028521.1, Pbr031099.1, Pbr011956.1, Pbr037364.1, Pbr017854.1, Pbr038375.1, Pbr016431.1, Pbr005540.1, Pbr009665.2, Pbr032782.1, Pbr008288.1, Pbr015068.1, Pbr021315.1, Pbr013596.1, Pbr014489.2, Pbr013072.1, Pbr008319.1, Pbr031520.1,
Pbr033021.1, Pbr018672.1, Pbr015569.1, Pbr004825.1, Pbr014014.1, Pbr006899.1, Pbr019302.1, Pbr010223.1, Pbr019676.1, Pbr037110.2, Pbr024322.1, Pbr042918.1, Pbr030887.1, Pbr003482.1, Pbr018318.1, Pbr012684.1, Pbr041606.1, Pbr038366.1, Pbr003975.1, Pbr000292.1, Pbr040362.1, Pbr013870.1, Pbr042856.1, Pbr012218.1, Pbr000149.1,
Pbr011796.1, Pbr010531.1, Pbr013650.1, Pbr016250.1, Pbr001521.1, Pbr002747.1, Pbr018491.1, Pbr024443.1, Pbr002369.1, Pbr029889.2, Pbr037397.1, Pbr028626.1, Pbr035592.1, Pbr002335.1, Pbr014603.1, Pbr001473.1, Pbr016935.1, Pbr022624.2, Pbr004198.1, Pbr018663.1, Pbr000204.1, Pbr035864.1, Pbr030728.1, Pbr014295.1, Pbr023712.1,
Pbr021136.1, Pbr042885.1, Pbr017963.1, Pbr042888.1, Pbr002284.1, Pbr005255.1, Pbr035057.1, Pbr027292.1, Pbr015079.1, Pbr026898.1, Pbr012529.1, Pbr034990.1, Pbr004923.1, Pbr016848.1, Pbr018232.1, Pbr037331.1, Pbr032434.9, Pbr030603.1, Pbr007963.1, Pbr027733.1, Pbr031599.1, Pbr042923.1, Pbr041090.1, Pbr024336.1, Pbr021970.1,
Pbr004948.1, Pbr017132.1, Pbr024013.2, Pbr020279.1, Pbr009031.1, Pbr023967.1, Pbr027335.1, Pbr018826.1, Pbr035183.1, Pbr036617.1, Pbr038472.1, Pbr032002.1, Pbr038061.1, Pbr008074.1, Pbr034749.1, Pbr016347.1, Pbr024120.1, Pbr003707.1, Pbr023038.1, Pbr001574.1, Pbr037609.1, Pbr013867.2, Pbr009051.1, Pbr034769.1, Pbr034347.1,
Pbr006806.1, Pbr005502.1, Pbr023963.1, Pbr009254.1, Pbr038442.1, Pbr016450.1, Pbr003046.1, Pbr008111.1, Pbr038169.1, Pbr015303.1, Pbr027194.1, Pbr004830.2, Pbr003505.1, Pbr003659.1, Pbr021037.1, Pbr006114.1, Pbr018375.1, Pbr038434.1, Pbr032875.1, Pbr035420.1, Pbr036555.1, Pbr016418.1, Pbr025011.1, Pbr030622.1, Pbr036653.1,
Pbr005770.1, Pbr006340.1, Pbr024238.1, Pbr042043.1, Pbr011989.1, Pbr039957.1, Pbr039351.1, Pbr034907.1, Pbr019370.1, Pbr000877.1, Pbr012885.1, Pbr014663.1, Pbr011804.1, Pbr027920.1, Pbr008768.1, Pbr021422.1, Pbr015295.1, Pbr017586.1, Pbr001031.1, Pbr028979.1, Pbr002341.1, Pbr027966.1, Pbr030852.1, Pbr028826.1, Pbr030198.1,
Pbr029367.1, Pbr006776.1, Pbr006638.1, Pbr003317.1, Pbr029847.1, Pbr004783.1, Pbr042787.1, Pbr025633.1, Pbr021915.1, Pbr023108.1, Pbr011992.1, Pbr038533.1, Pbr022486.1, Pbr004316.1, Pbr030829.1, Pbr023255.1, Pbr011842.2, Pbr004703.1, Pbr004677.1, Pbr003668.1, Pbr005350.1, Pbr040616.1, Pbr034572.1, Pbr034883.1, Pbr015614.1,
Pbr038344.1, Pbr009441.2, Pbr009538.1, Pbr030346.1, Pbr000167.1, Pbr002535.1, Pbr011884.1, Pbr041419.1, Pbr012640.1, Pbr028812.1, Pbr019529.1, Pbr007706.1, Pbr039319.2, Pbr003951.2, Pbr016004.1, Pbr039252.1, Pbr025198.1, Pbr033128.1, Pbr017682.1, Pbr015167.1, Pbr005423.2, Pbr020275.1, Pbr035753.1, Pbr036977.1, Pbr035093.1,
Pbr013499.1, Pbr014757.2, Pbr033451.1, Pbr004627.1, Pbr002540.1, Pbr020581.1, Pbr015254.1, Pbr028319.1, Pbr014190.1, Pbr025196.1, Pbr023228.1, Pbr024418.1, Pbr041127.1, Pbr026512.1, Pbr009057.1, Pbr003877.1, Pbr021059.1, Pbr011761.1, Pbr035186.1, Pbr015692.2, Pbr005572.1, Pbr026131.1, Pbr040634.2, Pbr026953.1, Pbr036430.1,
Pbr022429.1, Pbr041075.1, Pbr005795.1, Pbr029235.1, Pbr003446.1, Pbr041152.1, Pbr011777.1, Pbr014890.1, Pbr009481.1, Pbr030193.1, Pbr030743.1, Pbr000287.1, Pbr002033.1, Pbr031576.1, Pbr021034.1, Pbr021306.1, Pbr039621.1, Pbr042781.1, Pbr008188.1, Pbr039154.1, Pbr037512.1, Pbr024923.1, Pbr021625.1, Pbr042814.1, Pbr019034.1,
Pbr011854.1, Pbr037936.1, Pbr035306.1, Pbr013552.1, Pbr001384.1, Pbr041628.1, Pbr019250.1, Pbr031345.1, Pbr031990.1, Pbr001900.1, Pbr030370.1, Pbr042883.1, Pbr013889.2, Pbr020884.1, Pbr015372.1, Pbr016539.1, Pbr011707.1, Pbr038674.1, Pbr033503.1, Pbr040670.2, Pbr018816.1, Pbr014535.1, Pbr012940.1, Pbr042638.1, Pbr012264.1,
Pbr042752.1, Pbr013302.1, Pbr023430.1, Pbr015817.1, Pbr002706.1, Pbr000059.1, Pbr015095.1, Pbr023054.1, Pbr021400.1, Pbr037483.1, Pbr009648.1, Pbr025127.1, Pbr011624.1, Pbr006175.1, Pbr012643.1, Pbr003855.1, Pbr018028.1, Pbr030855.1, Pbr042886.1, Pbr015349.1, Pbr013751.1, Pbr038828.1, Pbr004971.1, Pbr036117.1, Pbr028150.1,
Pbr032600.1, Pbr004482.1, Pbr007717.1, Pbr041898.1, Pbr024503.1, Pbr032632.1, Pbr007473.1, Pbr017330.1, Pbr019298.1, Pbr042893.1, Pbr011198.1, Pbr030455.1, Pbr008509.1, Pbr030899.1, Pbr040632.1, Pbr036800.1, Pbr035385.1, Pbr003031.1, Pbr037772.1, Pbr027396.1, Pbr002649.1, Pbr041049.1, Pbr014090.1, Pbr016671.1, Pbr030777.1,
Pbr021045.1, Pbr009073.1, Pbr029678.1, Pbr038775.1, Pbr005722.1, Pbr030914.1, Pbr025142.1, Pbr039217.1, Pbr023453.1, Pbr034586.1, Pbr010936.1, Pbr004272.1, Pbr012942.1, Pbr014381.1, Pbr024062.1, Pbr019683.1, Pbr011000.1, Pbr001079.1, Pbr017983.1, Pbr030311.1, Pbr039503.1, Pbr028045.1, Pbr021264.1, Pbr036584.1, Pbr007840.1,
Pbr000723.1, Pbr011790.1, Pbr011214.1, Pbr031569.1, Pbr038701.2, Pbr019597.1, Pbr014877.1, Pbr038896.5, Pbr005358.1, Pbr031672.1, Pbr038791.1, Pbr010584.1, Pbr040453.1, Pbr009435.1, Pbr019475.1, Pbr032763.1, Pbr004228.1, Pbr029946.1, Pbr009526.1, Pbr001274.1, Pbr035074.1, Pbr038036.1, Pbr024725.2, Pbr004680.1, Pbr009955.1,
Pbr037997.1, Pbr021845.1, Pbr034826.1, Pbr009661.1, Pbr024366.2, Pbr005364.1, Pbr007784.1, Pbr025468.1, Pbr009972.1, Pbr002112.1, Pbr007209.1, Pbr038629.1, Pbr005134.1, Pbr012256.1, Pbr000503.1, Pbr002629.1, Pbr040087.1, Pbr019176.1, Pbr028156.1, Pbr015308.1, Pbr000989.1, Pbr012900.1, Pbr029031.1, Pbr035773.1, Pbr015102.1,
Pbr022473.1, Pbr040557.1, Pbr035503.1, Pbr037796.1, Pbr031991.1, Pbr038318.1, Pbr021668.1, Pbr040228.1, Pbr020260.1, Pbr024016.1, Pbr006333.1, Pbr032211.1, Pbr017946.1, Pbr013985.1, Pbr031111.1, Pbr032633.1, Pbr040626.1, Pbr018568.1, Pbr020182.1, Pbr038926.1, Pbr024486.1, Pbr037296.1, Pbr029263.1, Pbr027631.1, Pbr040193.1,
Pbr030786.1, Pbr035816.1, Pbr024934.1, Pbr028951.1, Pbr019628.1, Pbr033313.1, Pbr040954.1, Pbr016983.1, Pbr022800.1, Pbr022091.1, Pbr039261.1, Pbr037480.1, Pbr025846.1, Pbr001933.1, Pbr042645.1, Pbr001316.1, Pbr038728.1, Pbr016398.1, Pbr024460.6, Pbr015044.1, Pbr032263.1, Pbr031045.1, Pbr009580.1, Pbr000112.1, Pbr004081.1,
Pbr041037.1, Pbr032496.1, Pbr040452.1, Pbr012214.1, Pbr042649.1, Pbr015406.1, Pbr017104.1, Pbr027730.1, Pbr010856.1, Pbr010802.1, Pbr030358.1, Pbr004922.1, Pbr013533.1, Pbr038558.1, Pbr029931.1, Pbr036167.1, Pbr034176.1, Pbr034400.1, Pbr004937.1, Pbr034032.1, Pbr008318.1, Pbr007390.2, Pbr026221.1, Pbr031446.1, Pbr010534.1,
Pbr036377.1, Pbr023416.1, Pbr010786.1, Pbr008347.1, Pbr034942.1, Pbr040283.1, Pbr035034.1, Pbr012890.1, Pbr009867.2, Pbr011914.1, Pbr031508.1, Pbr038764.1, Pbr027257.1, Pbr026475.1, Pbr015438.2, Pbr025072.1, Pbr038860.1, Pbr031579.1, Pbr023152.1, Pbr030032.1, Pbr011839.1, Pbr033755.1, Pbr013899.1, Pbr032225.1, Pbr036525.1,
Pbr034706.1, Pbr005676.1, Pbr024777.1, Pbr002489.1, Pbr042656.1, Pbr036886.1, Pbr037599.1, Pbr008899.1, Pbr042579.1, Pbr039704.1, Pbr001400.2, Pbr012520.1, Pbr035065.1, Pbr018131.1, Pbr039516.1, Pbr033751.1, Pbr018189.1, Pbr002320.1, Pbr009425.1, Pbr041192.1, Pbr035431.1, Pbr003933.1, Pbr022400.1, Pbr024733.1, Pbr017083.1,
Pbr029959.2, Pbr013662.1, Pbr037836.2, Pbr007850.1, Pbr030288.1, Pbr006523.1, Pbr015513.1, Pbr012565.1, Pbr042847.1, Pbr038690.1, Pbr023996.2, Pbr041559.1, Pbr014041.1, Pbr025535.1, Pbr033383.1, Pbr031362.1, Pbr027098.1, Pbr024506.1, Pbr032282.1, Pbr000563.1, Pbr012819.1, Pbr017845.1, Pbr030211.1, Pbr025214.1, Pbr000794.1,
Pbr010127.1, Pbr000823.1, Pbr013183.1, Pbr030206.1, Pbr014066.1, Pbr028219.1, Pbr009718.1, Pbr041337.1, Pbr029611.1, Pbr030844.1, Pbr030569.1, Pbr021986.1, Pbr031259.2, Pbr024592.1, Pbr011039.1, Pbr037589.1, Pbr023803.1, Pbr000851.1, Pbr013970.1, Pbr034795.1, Pbr008796.1, Pbr003930.1, Pbr013600.1, Pbr011140.1, Pbr014628.1,
Pbr035129.1, Pbr006007.1, Pbr039137.1, Pbr026988.1, Pbr003866.1, Pbr020602.1, Pbr013555.1, Pbr018613.1, Pbr042819.1, Pbr007488.1, Pbr016575.1, Pbr011911.1, Pbr034192.1, Pbr013653.1, Pbr023309.1, Pbr013857.1, Pbr019791.1, Pbr005254.1, Pbr012738.1, Pbr025809.1, Pbr006813.1, Pbr024549.1, Pbr031536.1, Pbr041719.1, Pbr029429.1,
Pbr027430.1, Pbr001984.1, Pbr027402.1, Pbr012971.2, Pbr027492.1, Pbr025437.1, Pbr025816.1, Pbr021917.1, Pbr030393.1, Pbr001589.1, Pbr003466.1, Pbr007554.1, Pbr037414.1, Pbr042117.1, Pbr017573.1, Pbr011995.1, Pbr039596.1, Pbr020023.1, Pbr033902.1, Pbr006838.1, Pbr027695.1, Pbr022635.2, Pbr020458.1, Pbr002617.1, Pbr037350.1,
Pbr017836.1, Pbr013651.1, Pbr023368.1, Pbr000021.1, Pbr036253.1, Pbr029055.1, Pbr034476.1, Pbr037491.1, Pbr041754.1, Pbr000214.1, Pbr020127.1, Pbr042692.1, Pbr026781.2, Pbr032999.1, Pbr032427.1, Pbr029497.2, Pbr032034.1, Pbr034027.1, Pbr011185.2, Pbr036163.1, Pbr017537.1, Pbr003850.1, Pbr019971.1, Pbr004346.1, Pbr012203.1,
Pbr015091.1, Pbr030752.1, Pbr006975.2, Pbr003697.1, Pbr021782.1, Pbr004355.1, Pbr005925.1, Pbr022534.1, Pbr020925.1, Pbr021658.1, Pbr027691.1, Pbr012850.1, Pbr008900.1, Pbr032390.1, Pbr016958.1, Pbr006758.1, Pbr000643.1, Pbr013577.1, Pbr011916.1, Pbr017371.1, Pbr012532.1, Pbr025266.1, Pbr034792.1, Pbr042524.1, Pbr036194.1,
Pbr024774.1, Pbr006441.1, Pbr034639.1, Pbr029329.1, Pbr020872.1, Pbr020777.1, Pbr026739.1, Pbr042156.1, Pbr018834.1, Pbr035222.1, Pbr028131.1, Pbr002662.1, Pbr033632.1, Pbr021886.1, Pbr036049.1, Pbr042835.1, Pbr039307.2, Pbr030280.1, Pbr036172.1, Pbr019079.1, Pbr040069.1, Pbr039674.1, Pbr024859.1, Pbr015309.1, Pbr028507.1,
Pbr037000.1, Pbr005767.1, Pbr006317.1, Pbr004732.1, Pbr021134.2, Pbr029144.1, Pbr020280.1, Pbr024056.2, Pbr035197.1, Pbr001194.1, Pbr009738.1, Pbr014505.1, Pbr011538.1, Pbr016964.1, Pbr039224.1, Pbr022890.1, Pbr029829.1, Pbr040224.1, Pbr003197.1, Pbr003247.1, Pbr039476.1, Pbr022903.1, Pbr018674.1, Pbr015819.1, Pbr004311.1,
Pbr042083.2, Pbr038563.1
